# ABC transporters - Porphyromonas sp. oral taxon 275
KEGG pathway porp02010
Organism: Porphyromonas sp. oral taxon 275 (Prokaryotes > Bacteria > Bacteroidota > Porphyromonas)
Genes are placed on KEGG's reference pathway by orthology. The organism may not use every step.
Class: Environmental Information Processing > Membrane transport

Interactions and regulation (reference wiring, genes placed by orthology)
* Key: -> activation, -| inhibition, => induced expression, =| repressed expression, --- binding, -+- dissociation, ..> indirect effect, -/- lost interaction, ... state change.
* Lipoprotein is linked to the complex of J4862_07275 [lolD] + J4862_03240 [lolC_E_F] (relation type not given)
* Lipopolysaccharide is linked to the complex of lptB + J4862_05410 [lptG] (relation type not given)
* Phospholipid is linked to the complex of J4862_06270 [mlaF] + J4862_06275 [mlaE] + J4862_06500 [mlaD] (relation type not given)
* Zinc cation is linked to J4862_07530 [znuB] (relation type not given)
* Cobalt ion is linked to J4862_04690 [cbiM] (relation type not given)
* Nickel is linked to J4862_04690 [cbiM] (relation type not given)

Genes
* J4862_06500: MCE family protein [K02067]
* J4862_06275: ABC transporter permease [K02066]
* J4862_06270: ATP-binding cassette domain-containing protein [K02065]
* J4862_07530: metal ABC transporter permease [K09816]
* J4862_04690: energy-coupling factor ABC transporter permease [K02007]
* J4862_03240: ABC transporter permease [K09808]
* J4862_07275: ABC transporter ATP-binding protein [K09810; EC 7.6.2.-]
* J4862_05410: LptF/LptG family permease [K11720]
* lptB (J4862_03065): LPS export ABC transporter ATP-binding protein [K06861; EC 7.5.2.5]
* J4862_04085: ATP-binding cassette domain-containing protein [K09812]
* J4862_05525: ABC transporter ATP-binding protein [K11085; EC 7.5.2.6]
